Organism: Penicillium coprophilum. Proteins placed by automatic annotation (unreviewed entries).

Sub-pathway: sirohydrochlorin from precorrin-2
Step 1 of 1: precorrin-2 dehydrogenase (EC 1.3.1.76). Genes: PENCOP_c012G05900 (A0A1V6UC80)
  precorrin-2 + NAD(+) = sirohydrochlorin + NADH + 2 H(+) [RHEA:15613]

Pathway: siroheme biosynthesis (porphyrin-containing compound metabolism) in Penicillium coprophilum.
